AMP biosynthesis via de novo pathway in Mediterraneibacter gnavus CC55_001C

Class: Purine metabolism. Proteins placed by automatic annotation (unreviewed entries).

Sub-pathway: AMP from IMP
Step 1 of 2: adenylosuccinate synthase (EC 6.3.4.4). Genes: purA (HMPREF1201_00559, A0A829NNU1)
  IMP + L-aspartate + GTP = N(6)-(1,2-dicarboxyethyl)-AMP + GDP + phosphate + 2 H(+) [RHEA:15753]
Step 2 of 2: adenylosuccinate lyase (EC 4.3.2.2). Genes: HMPREF1201_02598 (A0A829NQ54)
  N(6)-(1,2-dicarboxyethyl)-AMP = fumarate + AMP [RHEA:16853]
  (2S)-2-[5-amino-1-(5-phospho-beta-D-ribosyl)imidazole-4-carboxamido]succinate = 5-amino-1-(5-phospho-beta-D-ribosyl)imidazole-4-carboxamide + fumarate [RHEA:23920]
